Organism: Frondihabitans australicus. Proteins placed by automatic annotation (unreviewed entries).

Sub-pathway: isopentenyl diphosphate from 1-deoxy-D-xylulose 5-phosphate
Step 1 of 6: 1-deoxy-D-xylulose-5-phosphate reductoisomerase (EC 1.1.1.267). Genes: dxr (C8E83_0919, A0A495ICZ4)
  2-C-methyl-D-erythritol 4-phosphate + NADP(+) = 1-deoxy-D-xylulose 5-phosphate + NADPH + H(+) [RHEA:13717]
Step 3 of 6: 4-(cytidine 5'-diphospho)-2-C-methyl-D-erythritol kinase (EC 2.7.1.148). Genes: ispE (C8E83_2209, A0A495IGD6)
  4-CDP-2-C-methyl-D-erythritol + ATP = 4-CDP-2-C-methyl-D-erythritol 2-phosphate + ADP + H(+) [RHEA:18437]
Step 4 of 6: 2-C-methyl-D-erythritol 2,4-cyclodiphosphate synthase (EC 4.6.1.12). Genes: ispF (C8E83_2501, A0A495IJQ6)
  4-CDP-2-C-methyl-D-erythritol 2-phosphate = 2-C-methyl-D-erythritol 2,4-cyclic diphosphate + CMP [RHEA:23864]
Step 5 of 6: (E)-4-hydroxy-3-methylbut-2-enyl-diphosphate synthase (flavodoxin) (EC 1.17.7.3). Genes: ispG (C8E83_0927, A0A495IDV5)
  (2E)-4-hydroxy-3-methylbut-2-enyl diphosphate + oxidized [flavodoxin] + H2O + 2 H(+) = 2-C-methyl-D-erythritol 2,4-cyclic diphosphate + reduced [flavodoxin] [RHEA:43604]
Step 6 of 6: 4-hydroxy-3-methylbut-2-enyl diphosphate reductase (EC 1.17.7.4). Genes: ispH (C8E83_2116, A0A495IG41)
  dimethylallyl diphosphate + 2 oxidized [2Fe-2S]-[ferredoxin] + H2O = (2E)-4-hydroxy-3-methylbut-2-enyl diphosphate + 2 reduced [2Fe-2S]-[ferredoxin] + 2 H(+) [RHEA:24825]
  isopentenyl diphosphate + 2 oxidized [2Fe-2S]-[ferredoxin] + H2O = (2E)-4-hydroxy-3-methylbut-2-enyl diphosphate + 2 reduced [2Fe-2S]-[ferredoxin] + 2 H(+) [RHEA:24488]

Pathway: isopentenyl diphosphate biosynthesis via DXP pathway (isoprenoid biosynthesis) in Frondihabitans australicus.
